One subsystem of EMBL GEMs Hydrobacter penzbergensis DSM 25353, a genome-scale metabolic model of Hydrobacter penzbergensis DSM 25353: 52 reactions and 21 genes.
The model file names no subsystems; reactions are grouped by the subsystem or pathway that their identifiers have in BiGG, VMH, KEGG or MetaCyc, so a group may be only a fragment of its pathway.

1. 2 Phosphoglycolate transport inout via proton symport
   H+ [extracellular space] + 2-Phosphoglycolate [extracellular space] <=> 2-Phosphoglycolate [cytosol] + H+ [cytosol]

2. Acetoin transport via ABC system
   ATP [cytosol] + H2O [cytosol] + R Acetoin [extracellular space] => ADP [cytosol] + H+ [cytosol] + Phosphate [cytosol] + R Acetoin [cytosol]

3. Adenosine transport in via proton symport
   Adenosine [extracellular space] + H+ [extracellular space] => Adenosine [cytosol] + H+ [cytosol]
   Genes: WP_092726528.1

4. L-arabinose transport via proton symport
   L-Arabinose [extracellular space] + H+ [extracellular space] <=> L-Arabinose [cytosol] + H+ [cytosol]
   Genes: WP_092721609.1

5. L asparagine reversible transport via proton symport
   L-Asparagine [extracellular space] + H+ [extracellular space] <=> L-Asparagine [cytosol] + H+ [cytosol]

6. L aspartate reversible transport via proton symport
   L-Aspartate [extracellular space] + H+ [extracellular space] <=> L-Aspartate [cytosol] + H+ [cytosol]
   Genes: WP_092723512.1

7. Cadmium transport out via ABC system, EC 3.6.3.46
   ATP [cytosol] + Cadmium [cytosol] + H2O [cytosol] => ADP [cytosol] + H+ [cytosol] + Phosphate [cytosol] + Cadmium [extracellular space]
   Genes: WP_092722924.1

8. Citrate transport in via Ni complex
   Citrate [extracellular space] + H+ [extracellular space] + Nickel [extracellular space] => Citrate [cytosol] + H+ [cytosol] + Nickel [cytosol]

9. Citrate transport in via Co complex
   Citrate [extracellular space] + Co2+ [extracellular space] + H+ [extracellular space] => Citrate [cytosol] + Co2+ [cytosol] + H+ [cytosol]

10. Citrate transport in via Zn complex
   Citrate [extracellular space] + H+ [extracellular space] + Zinc [extracellular space] => Citrate [cytosol] + H+ [cytosol] + Zinc [cytosol]

11. Copper export via ATPase, EC 3.6.3.4
   ATP [cytosol] + Cu2+ [cytosol] + H2O [cytosol] => ADP [cytosol] + H+ [cytosol] + Phosphate [cytosol] + Cu2+ [extracellular space]
   Genes: WP_092722755.1 or WP_092722778.1 or WP_092724263.1

12. Cytidine transport in via proton symport
   Cytidine [extracellular space] + H+ [extracellular space] => Cytidine [cytosol] + H+ [cytosol]
   Genes: WP_092726528.1

13. Diacetyl transport out via proton antiport
   H+ [extracellular space] + Diacetyl [cytosol] => H+ [cytosol] + Diacetyl [extracellular space]

14. Dodecanoate transport via proton symport
   Dodecanoate (n-C12:0) [periplasm] + H+ [periplasm] => Dodecanoate (n-C12:0) [cytosol] + H+ [cytosol]
   Genes: WP_092722844.1

15. Iron (II) transport via ABC system
   ATP [cytosol] + H2O [cytosol] + Fe2+ [extracellular space] => ADP [cytosol] + Fe2+ [cytosol] + H+ [cytosol] + Phosphate [cytosol]
   Genes: WP_092723317.1

16. D-fructose transport in via proton symport (periplasm)
   D-Fructose [periplasm] + H+ [periplasm] => D-Fructose [cytosol] + H+ [cytosol]
   Genes: WP_092721609.1

17. Fumarate reversible transport via symport
   Fumarate [extracellular space] + H+ [extracellular space] <=> Fumarate [cytosol] + H+ [cytosol]
   Genes: WP_092721362.1

18. D galactose transport in via proton symport
   D-Galactose [extracellular space] + H+ [extracellular space] => D-Galactose [cytosol] + H+ [cytosol]
   Genes: WP_092721609.1 or WP_092722523.1

19. D-galacturonate transport via proton symport, reversible
   D-Galacturonate [extracellular space] + H+ [extracellular space] <=> D-Galacturonate [cytosol] + H+ [cytosol]
   Genes: WP_092722265.1

20. D gluconate transport via proton symport
   H+ [extracellular space] + D Gluconate [extracellular space] => H+ [cytosol] + D Gluconate [cytosol]
   Genes: WP_092723920.1

21. D-gluconate transport via proton symport, reversible
   D-Gluconate [extracellular space] + H+ [extracellular space] <=> D-Gluconate [cytosol] + H+ [cytosol]
   Genes: WP_092723920.1

22. D-glucuronate transport via proton symport, reversible
   D-Glucuronate [extracellular space] + H+ [extracellular space] <=> D-Glucuronate [cytosol] + H+ [cytosol]
   Genes: WP_092722265.1

23. Glucan transport via ATP transporter
   ATP [cytosol] + H2O [cytosol] + Beta-1,3/1,4-glucan (Barley, n=6, Glc beta1->3,4 Glc) [extracellular space] => ADP [cytosol] + H+ [cytosol] + Phosphate [cytosol] + Beta-1,3/1,4-glucan (Barley, n=6, Glc beta1->3,4 Glc) [cytosol]

24. Glucan transport via ATP transporter
   ATP [cytosol] + H2O [cytosol] + Beta-1,3/1,4-glucan (Barley, n=4, Glc beta1->3,4 Glc) [extracellular space] => ADP [cytosol] + H+ [cytosol] + Phosphate [cytosol] + Beta-1,3/1,4-glucan (Barley, n=4, Glc beta1->3,4 Glc) [cytosol]

25. L glutamate transport via proton symport  reversible
   L-Glutamate [extracellular space] + H+ [extracellular space] <=> L-Glutamate [cytosol] + H+ [cytosol]
   Genes: WP_092723512.1

26. Na+/glutamate symport
   L-Glutamate [extracellular space] + Sodium [extracellular space] => L-Glutamate [cytosol] + Sodium [cytosol]
   Genes: WP_092723512.1

27. Glycerol transport via uniport (facilitated diffusion)
   Glycerol [extracellular space] => Glycerol [cytosol]
   Genes: WP_092723346.1

28. Hexadecanoate transport via proton symport
   H+ [periplasm] + Hexadecanoate (n-C16:0) [periplasm] => H+ [cytosol] + Hexadecanoate (n-C16:0) [cytosol]
   Genes: WP_092724172.1

29. Inosine transport in via proton symport
   H+ [extracellular space] + Inosine [extracellular space] => H+ [cytosol] + Inosine [cytosol]
   Genes: WP_092726528.1

30. Inositol transport in via proton symport
   H+ [extracellular space] + Myo-Inositol [extracellular space] <=> H+ [cytosol] + Myo-Inositol [cytosol]

31. Lactose transport via PEP:Pyr PTS
   Phosphoenolpyruvate [cytosol] + Lactose [extracellular space] => Pyruvate [cytosol] + Lactose-6-phosphate [cytosol]

32. Laminoribiose transport via ABC-transporter
   ATP [cytosol] + H2O [cytosol] + Laminaribiose [extracellular space] => ADP [cytosol] + H+ [cytosol] + Phosphate [cytosol] + Laminaribiose [cytosol]

33. L malate reversible transport via proton symport
   H+ [extracellular space] + L-Malate [extracellular space] <=> H+ [cytosol] + L-Malate [cytosol]
   Genes: WP_092721362.1

34. Malate transport via diffusion (periplasm to cytosol)
   H+ [periplasm] + L-Malate [periplasm] <=> H+ [cytosol] + L-Malate [cytosol]

35. MALTHPabc
   ATP [cytosol] + H2O [cytosol] + Maltoheptaose [extracellular space] => ADP [cytosol] + H+ [cytosol] + Maltoheptaose [cytosol] + Phosphate [cytosol]

36. Magnesium transport via ABC system, EC 3.6.3.2
   ATP [cytosol] + H2O [cytosol] + Magnesium [extracellular space] => ADP [cytosol] + H+ [cytosol] + Magnesium [cytosol] + Phosphate [cytosol]
   Genes: WP_092721382.1 or WP_092723725.1

37. Magnesium transport in/out via permease (no H+)
   Magnesium [extracellular space] => Magnesium [cytosol]
   Genes: WP_092726977.1

38. Manganese transport in via proton symport
   H+ [extracellular space] + Mn2+ [extracellular space] => H+ [cytosol] + Mn2+ [cytosol]
   Genes: WP_092725830.1

39. Sodium proton antiporter (H:NA is 2)
   Sodium [cytosol] + 2 H+ [extracellular space] => 2 H+ [cytosol] + Sodium [extracellular space]
   Genes: WP_092724407.1

40. Ammonia ireversible transport (periplasm)
   H+ [periplasm] + Ammonium [periplasm] => H+ [cytosol] + Ammonium [cytosol]
   Genes: WP_092721413.1

41. O-antigen unit (O5) translocase
   H+ [periplasm] + Undecaprenyl diphosphate galactose-rhamnose-mannose-abequose-acetyl [cytosol] => H+ [cytosol] + Undecaprenyl diphosphate galactose-rhamnose-mannose-abequose-acetyl [periplasm]

42. O-antigen unit (O5) translocase
   Undecaprenyl diphosphate galactose-rhamnose-mannose-abequose-acetyl [periplasm] => Undecaprenyl diphosphate galactose-rhamnose-mannose-abequose-acetyl [extracellular space]

43. Spermidine transport via ABC system, EC 3.6.3.31
   ATP [cytosol] + H2O [cytosol] + Spermidine [extracellular space] => ADP [cytosol] + H+ [cytosol] + Phosphate [cytosol] + Spermidine [cytosol]

44. Sulfur diffusion
   Sulfur [extracellular space] <=> Sulfur [cytosol]
   Genes: none (spontaneous)

45. Thiamine transport via ABC system
   ATP [cytosol] + H2O [cytosol] + Thiamin [extracellular space] => ADP [cytosol] + H+ [cytosol] + Phosphate [cytosol] + Thiamin [cytosol]

46. Thymidine transport in via proton symport
   H+ [extracellular space] + Thymidine [extracellular space] => H+ [cytosol] + Thymidine [cytosol]
   Genes: WP_092726528.1

47. Thymine transport inout via proton symport
   H+ [extracellular space] + Thymine [extracellular space] <=> H+ [cytosol] + Thymine [cytosol]

48. Trehalose transport via PEP:Pyr PTS, EC 2.7.1.69
   Phosphoenolpyruvate [cytosol] + Trehalose [extracellular space] => Pyruvate [cytosol] + Alpha,alpha'-Trehalose 6-phosphate [cytosol]

49. Tetradecanoate transport via proton symport
   H+ [periplasm] + Tetradecanoate (n-C14:0) [periplasm] => H+ [cytosol] + Tetradecanoate (n-C14:0) [cytosol]
   Genes: WP_092722844.1

50. Xylotriose ABC transport
   ATP [cytosol] + H2O [cytosol] + Xylotriose [extracellular space] => ADP [cytosol] + H+ [cytosol] + Phosphate [cytosol] + Xylotriose [cytosol]

51. Xylobiose ABC transport
   ATP [cytosol] + H2O [cytosol] + Xylobiose [extracellular space] => ADP [cytosol] + H+ [cytosol] + Phosphate [cytosol] + Xylobiose [cytosol]

52. D-xylose transport in via proton symport
   H+ [extracellular space] + D-Xylose [extracellular space] => H+ [cytosol] + D-Xylose [cytosol]
   Genes: WP_092721609.1

Genes: WP_092726528.1, WP_092721609.1, WP_092723512.1, WP_092722924.1, WP_092722755.1, WP_092722778.1, WP_092724263.1, WP_092722844.1, WP_092723317.1, WP_092721362.1, WP_092722523.1, WP_092722265.1, WP_092723920.1, WP_092723346.1, WP_092724172.1, WP_092721382.1, WP_092723725.1, WP_092726977.1, WP_092725830.1, WP_092724407.1, WP_092721413.1

Subsystem: Transport